MapMan bin: External stimuli response > virus > tobamovirus multiplication > replication host factor (TOM2B)
Species: Vanilla planifolia
Database: MapMan bin assignment (PLAZA 5.0)
Identifier: 26.11.2.3
Parent bin: External stimuli response > virus > tobamovirus multiplication

Genes assigned to this bin (1):
- HPP92_026375
